1,6-anhydro-N-acetylmuramate degradation in Oceanospirillum sediminis

Class: Amino-sugar metabolism. Proteins placed by automatic annotation (unreviewed entries).

Member: anhydro-N-acetylmuramic acid kinase (EC 2.7.1.170). Genes: anmK (H4O21_15765, A0A839IRF2)
  1,6-anhydro-N-acetyl-beta-muramate + ATP + H2O = N-acetyl-D-muramate 6-phosphate + ADP + H(+) [RHEA:24952]
